Organism: Spirodela polyrhiza
Source: MapMan bin assignment (MapMan store resource 545)

Genes assigned to this bin (2):
- spipo22g0039800
- spipo29g0026400

MapMan bin: Lipid metabolism > phytosterol metabolism > phytosterol C4-demethylation complex > methylsterol monooxygenase component SMO2
Identifier: 5.5.2.2
Parent bin: Lipid metabolism > phytosterol metabolism > phytosterol C4-demethylation complex
